Organism: Exiguobacterium oxidotolerans. Proteins placed by automatic annotation (unreviewed entries).

Sub-pathway: D-fructose 6-phosphate from N-acetylneuraminate
Step 5 of 5: glucosamine-6-phosphate deaminase (EC 3.5.99.6). Genes: nagB (EXIGUO9Y_370092, A0A653IHW6)
  alpha-D-glucosamine 6-phosphate + H2O = beta-D-fructose 6-phosphate + NH4(+) [RHEA:12172]

Pathway: N-acetylneuraminate degradation (amino-sugar metabolism) in Exiguobacterium oxidotolerans.
